Pseudomonas nicosulfuronedens S14 (Dengtongchu/Genome-metabolic-model): Oxidative Phosphorylation
Organism: Pseudomonas nicosulfuronedens
36 reactions and 87 genes.
The model file names no subsystems; reactions are grouped by the subsystem or pathway that their identifiers have in BiGG, VMH, KEGG or MetaCyc, so a group may be only a fragment of its pathway.

- ADP [cytosol] + 4 H+ [periplasm] + Phosphate [cytosol] ⇌ ATP [cytosol] + H2O [cytosol] + 3 H+ [cytosol]. ATP synthase (four protons for one ATP) (periplasm) (EC 3.6.3.14), encoded by NODE_2_length_738414_cov_42_341736_515 or (NODE_2_length_738414_cov_42_341736_508 and NODE_2_length_738414_cov_42_341736_509 and NODE_2_length_738414_cov_42_341736_510 and NODE_2_length_738414_cov_42_341736_511 and NODE_2_length_738414_cov_42_341736_512 and NODE_2_length_738414_cov_42_341736_513 and NODE_2_length_738414_cov_42_341736_514 and NODE_2_length_738414_cov_42_341736_515 and NODE_2_length_738414_cov_42_341736_516).
- ATP [cytosol] + Calcium [extracellular space] + H2O [cytosol] → ADP [cytosol] + Calcium [cytosol] + H+ [cytosol] + Phosphate [cytosol]. Calcium transport via ABC system (EC 3.6.3.8), encoded by NODE_4_length_586607_cov_42_502454_15.
- 2 H+ [cytosol] + 0.5 O2 [cytosol] + Ubiquinol-8 [cytosol] → H2O [cytosol] + 2 H+ [periplasm] + Ubiquinone-8 [cytosol]. Cytochrome oxidase bd (ubiquinol-8: 2 protons) (periplasm), encoded by NODE_3_length_709285_cov_42_703173_592 and NODE_3_length_709285_cov_42_703173_593.
- 4 H+ [cytosol] + 0.5 O2 [cytosol] + Ubiquinol-8 [cytosol] → H2O [cytosol] + 4 H+ [periplasm] + Ubiquinone-8 [cytosol]. Cytochrome oxidase bo3 (ubiquinol-8: 4 protons) (periplasm), encoded by (NODE_1_length_875225_cov_42_562440_20 and NODE_1_length_875225_cov_42_562440_21) or (NODE_1_length_875225_cov_42_562440_19 and NODE_1_length_875225_cov_42_562440_20 and NODE_1_length_875225_cov_42_562440_21) or (NODE_1_length_875225_cov_42_562440_19 and NODE_1_length_875225_cov_42_562440_20 and NODE_1_length_875225_cov_42_562440_21 and NODE_1_length_875225_cov_42_562440_22).
- Glycerol 3-phosphate + Ubiquinone-8 → Dihydroxyacetone phosphate + Ubiquinol-8 in the cytosol. Glycerol-3-phosphate dehydrogenase (ubiquinone-8), encoded by NODE_1_length_875225_cov_42_562440_455 or NODE_8_length_224029_cov_42_417701_125.
- D-Lactate + Ubiquinone-8 → Pyruvate + Ubiquinol-8 in the cytosol. D-lactate dehydrogenase, encoded by NODE_13_length_110899_cov_43_607735_72 or (NODE_1_length_875225_cov_42_562440_717 and NODE_1_length_875225_cov_42_562440_718 and NODE_1_length_875225_cov_42_562440_719).
- L-Lactate + Ubiquinone-8 → Pyruvate + Ubiquinol-8 in the cytosol. L-Lactate dehydrogenase (ubiquinone) (EC 1.1.2.3), encoded by NODE_13_length_110899_cov_43_607735_71 or NODE_5_length_437881_cov_41_577754_227.
- 4 H+ [cytosol] + NADH [cytosol] + Ubiquinone-8 [cytosol] → 3 H+ [periplasm] + NAD+ [cytosol] + Ubiquinol-8 [cytosol]. NADH dehydrogenase (ubiquinone-8 & 3 protons) (periplasm) (EC 1.6.5.3), encoded by NODE_4_length_586607_cov_42_502454_308 or (NODE_4_length_586607_cov_42_502454_306 and NODE_4_length_586607_cov_42_502454_307 and NODE_4_length_586607_cov_42_502454_308 and NODE_4_length_586607_cov_42_502454_309 and NODE_4_length_586607_cov_42_502454_310 and NODE_4_length_586607_cov_42_502454_311 and NODE_4_length_586607_cov_42_502454_312 and NODE_4_length_586607_cov_42_502454_313 and NODE_4_length_586607_cov_42_502454_314 and NODE_4_length_586607_cov_42_502454_315 and NODE_4_length_586607_cov_42_502454_316 and NODE_4_length_586607_cov_42_502454_317 and NODE_4_length_586607_cov_42_502454_318).
- 2-Demethylmenaquinone 8 [cytosol] + 4 H+ [cytosol] + NADH [cytosol] → 2-Demethylmenaquinol 8 [cytosol] + 3 H+ [periplasm] + NAD+ [cytosol]. NADH dehydrogenase (demethylmenaquinone-8 & 3 protons) (periplasm) (EC 1.6.5.3), encoded by NODE_4_length_586607_cov_42_502454_308.
- H+ + NADH + Ubiquinone-8 → NAD+ + Ubiquinol-8 in the cytosol. NADH dehydrogenase (ubiquinone-8 ), encoded by NODE_1_length_875225_cov_42_562440_24 or NODE_1_length_875225_cov_42_562440_9 or NODE_2_length_738414_cov_42_341736_576.
- 2-Demethylmenaquinone 8 + H+ + NADH → 2-Demethylmenaquinol 8 + NAD+ in the cytosol. NADH dehydrogenase (demethylmenaquinone-8 & 0 protons), encoded by NODE_1_length_875225_cov_42_562440_9.
- H+ + NADPH + Ubiquinone-8 → NADP+ + Ubiquinol-8 in the cytosol. NADPH Quinone Reductase (Ubiquinone-8), encoded by NODE_14_length_110443_cov_41_933700_8 or NODE_2_length_738414_cov_42_341736_466 or NODE_2_length_738414_cov_42_341736_576.
- 2-Demethylmenaquinone 8 + H+ + NADPH → 2-Demethylmenaquinol 8 + NADP+ in the cytosol. NADPH Quinone Reductase (2-Demethylmenaquinone-8), encoded by NODE_14_length_110443_cov_41_933700_8.
- NAD+ + NADPH → NADH + NADP+ in the cytosol. NAD transhydrogenase (EC 1.6.1.1, 1.6.1.2, 1.6.1.3), encoded by NODE_8_length_224029_cov_42_417701_155 or (NODE_2_length_738414_cov_42_341736_404 and NODE_2_length_738414_cov_42_341736_406).
- 2 H+ [cytosol] + Nitrate [cytosol] + Ubiquinol-8 [cytosol] → H2O [cytosol] + 2 H+ [periplasm] + Nitrite [cytosol] + Ubiquinone-8 [cytosol]. Nitrate reductase (Ubiquinol-8) (periplasm), encoded by (NODE_4_length_586607_cov_42_502454_413 and NODE_4_length_586607_cov_42_502454_414 and NODE_4_length_586607_cov_42_502454_416 and NODE_7_length_319755_cov_42_282197_65) or (NODE_4_length_586607_cov_42_502454_413 and NODE_4_length_586607_cov_42_502454_415 and NODE_4_length_586607_cov_42_502454_416 and NODE_7_length_319755_cov_42_282197_66).
- 5 H+ + 3 NADH + Nitrite → 2 H2O + 3 NAD+ + Ammonium in the cytosol. Nitrite Reductase (NADH) (EC 1.7.1.15, 1.7.1.4), encoded by NODE_1_length_875225_cov_42_562440_467 or (NODE_5_length_437881_cov_41_577754_156 and NODE_5_length_437881_cov_41_577754_157) or (NODE_5_length_437881_cov_41_577754_156 and NODE_9_length_189331_cov_42_463098_190).
- ATP + Phosphate → ADP + Diphosphate in the cytosol. Polyphosphate kinase, encoded by NODE_2_length_738414_cov_42_341736_256 or NODE_6_length_421835_cov_42_250197_71.
- ATP + Diphosphate → ADP + Inorganic triphosphate in the cytosol. Polyphosphate kinase, encoded by NODE_2_length_738414_cov_42_341736_256 or NODE_6_length_421835_cov_42_250197_71.
- FADH2 + Ubiquinone-8 → FAD + Ubiquinol-8 in the cytosol. Succinate dehyrdogenase, encoded by NODE_4_length_586607_cov_42_502454_1 and NODE_8_length_224029_cov_42_417701_195 and NODE_8_length_224029_cov_42_417701_196.
- Ubiquinone-8 + Succinate → Fumarate + Ubiquinol-8 in the cytosol. Succinate dehydrogenase (irreversible), encoded by NODE_4_length_586607_cov_42_502454_350 and NODE_4_length_586607_cov_42_502454_351 and NODE_4_length_586607_cov_42_502454_352 and NODE_4_length_586607_cov_42_502454_353.
- 2 H+ [periplasm] + NADH [cytosol] + NADP+ [cytosol] → 2 H+ [cytosol] + NAD+ [cytosol] + NADPH [cytosol]. NAD(P) transhydrogenase (periplasm) (EC 1.6.1.1), encoded by NODE_8_length_224029_cov_42_417701_155 or (NODE_2_length_738414_cov_42_341736_404 and NODE_2_length_738414_cov_42_341736_406).
- H+ + NADPH + Oxidized thioredoxin → NADP+ + Reduced thioredoxin in the cytosol. Thioredoxin reductase (NADPH) (EC 1.6.4.5, 1.8.1.9), encoded by NODE_14_length_110443_cov_41_933700_33 or NODE_3_length_709285_cov_42_703173_68 or NODE_4_length_586607_cov_42_502454_287 or NODE_9_length_189331_cov_42_463098_85 or (NODE_2_length_738414_cov_42_341736_254 and NODE_4_length_586607_cov_42_502454_287) or (NODE_2_length_738414_cov_42_341736_254 and NODE_7_length_319755_cov_42_282197_153) or (NODE_3_length_709285_cov_42_703173_355 and NODE_7_length_319755_cov_42_282197_153) or (NODE_3_length_709285_cov_42_703173_68 and NODE_4_length_586607_cov_42_502454_287).
- L-Carnitine + Crotonobetainyl-CoA ⇌ L-Carnitinyl-CoA + Crotonobetaine in the cytosol. Crotonobetainyl-CoA: carnitine CoA transferase (EC 2.8.3.21), no gene assigned.
- L-Carnitinyl-CoA ⇌ Crotonobetainyl-CoA + H2O in the cytosol. Carnityl-CoA dehydratse (EC 4.2.1.149), no gene assigned.
- 2 Ferricytochrome c C42H52FeN8O6S2 [cytosol] + 2 H+ [cytosol] + Ubiquinol-8 [cytosol] → 2 Ferrocytochrome c C42H53FeN8O6S2 [cytosol] + 2 H+ [periplasm] + Ubiquinone-8 [cytosol]. Ubiquinol   cytochrome c reductase, encoded by NODE_1_length_875225_cov_42_562440_154 and NODE_1_length_875225_cov_42_562440_155 and NODE_1_length_875225_cov_42_562440_156.
- 2 Ferrocytochrome c C42H53FeN8O6S2 [cytosol] + 2 H+ [cytosol] + 0.5 O2 [cytosol] → 2 Ferricytochrome c C42H52FeN8O6S2 [cytosol] + H2O [cytosol] + 2 H+ [periplasm]. Cytochrome c oxidase aa3  2 protons1 electron    periplasm, encoded by NODE_2_length_738414_cov_42_341736_394 and NODE_2_length_738414_cov_42_341736_395 and NODE_2_length_738414_cov_42_341736_396 and NODE_2_length_738414_cov_42_341736_397.
- 2 Ferrocytochrome c C42H53FeN8O6S2 [cytosol] + H+ [cytosol] + 0.5 O2 [cytosol] → 2 Ferricytochrome c C42H52FeN8O6S2 [cytosol] + H2O [cytosol] + H+ [periplasm]. Cytochrome c oxidase bb3  05 protons1 electron    periplasm, encoded by (NODE_10_length_162448_cov_42_385656_66 and NODE_10_length_162448_cov_42_385656_67 and NODE_10_length_162448_cov_42_385656_69) or (NODE_10_length_162448_cov_42_385656_70 and NODE_10_length_162448_cov_42_385656_71 and NODE_10_length_162448_cov_42_385656_72 and NODE_10_length_162448_cov_42_385656_73).
- Glycerol 3-phosphate + Menaquinone 8 → Dihydroxyacetone phosphate + Menaquinol 8 in the cytosol. Glycerol-3-phosphate dehydrogenase (menaquinone-8), encoded by NODE_1_length_875225_cov_42_562440_455.
- 2 H+ [cytosol] + Menaquinol 8 [cytosol] + Nitrate [cytosol] → H2O [cytosol] + 2 H+ [extracellular space] + Menaquinone 8 [cytosol] + Nitrite [cytosol]. Nitrate reductase (Menaquinol-8), encoded by NODE_5_length_437881_cov_41_577754_155.
- L-Lactate + Menaquinone 8 → Menaquinol 8 + Pyruvate in the cytosol. L-Lactate dehydrogenase (menaquinone) (EC 1.1.2.3), encoded by NODE_13_length_110899_cov_43_607735_71 or NODE_5_length_437881_cov_41_577754_227.
- 2 H+ [cytosol] + Menaquinol 8 [cytosol] + Nitrate [cytosol] → H2O [cytosol] + 2 H+ [periplasm] + Menaquinone 8 [cytosol] + Nitrite [cytosol]. Nitrate reductase (Menaquinol-8) (periplasm), encoded by (NODE_4_length_586607_cov_42_502454_413 and NODE_4_length_586607_cov_42_502454_414 and NODE_4_length_586607_cov_42_502454_416 and NODE_7_length_319755_cov_42_282197_65) or (NODE_4_length_586607_cov_42_502454_413 and NODE_4_length_586607_cov_42_502454_415 and NODE_4_length_586607_cov_42_502454_416 and NODE_7_length_319755_cov_42_282197_66).
- H+ + Menaquinone 8 + NADH → Menaquinol 8 + NAD+ in the cytosol. NADH dehydrogenase (menaquinone-8 & 0 protons), encoded by NODE_1_length_875225_cov_42_562440_9 or NODE_6_length_421835_cov_42_250197_193.
- Menaquinol 8 + 2 O2 → 2 H+ + Menaquinone 8 + 2 Superoxide anion in the cytosol. Quinol monooxygenase (menaquinol 8), no gene assigned.
- 4 H+ [cytosol] + Menaquinone 8 [cytosol] + NADH [cytosol] → 3 H+ [periplasm] + Menaquinol 8 [cytosol] + NAD+ [cytosol]. NADH dehydrogenase (menaquinone-8 & 3 protons) (periplasm) (EC 1.6.5.3), encoded by NODE_4_length_586607_cov_42_502454_308.
- Menaquinol 8 [cytosol] + Trithionate [periplasm] → 4 H+ [cytosol] + Menaquinone 8 [cytosol] + Sulfite [periplasm] + Thiosulfate [periplasm]. Trithionate Reductase, no gene assigned.
- H+ + Menaquinone 8 + NADPH → Menaquinol 8 + NADP+ in the cytosol. NADPH Quinone Reductase (Menaquinone-8), encoded by NODE_14_length_110443_cov_41_933700_8 or NODE_6_length_421835_cov_42_250197_193.

Genes: NODE_2_length_738414_cov_42_341736_515, NODE_2_length_738414_cov_42_341736_508, NODE_2_length_738414_cov_42_341736_509, NODE_2_length_738414_cov_42_341736_510, NODE_2_length_738414_cov_42_341736_511, NODE_2_length_738414_cov_42_341736_512, NODE_2_length_738414_cov_42_341736_513, NODE_2_length_738414_cov_42_341736_514, NODE_2_length_738414_cov_42_341736_516, NODE_4_length_586607_cov_42_502454_15, NODE_1_length_875225_cov_42_562440_154, NODE_1_length_875225_cov_42_562440_155, NODE_1_length_875225_cov_42_562440_156, NODE_3_length_709285_cov_42_703173_592, NODE_3_length_709285_cov_42_703173_593, NODE_1_length_875225_cov_42_562440_20, NODE_1_length_875225_cov_42_562440_21, NODE_1_length_875225_cov_42_562440_19, NODE_1_length_875225_cov_42_562440_22, NODE_2_length_738414_cov_42_341736_394, NODE_2_length_738414_cov_42_341736_395, NODE_2_length_738414_cov_42_341736_396, NODE_2_length_738414_cov_42_341736_397, NODE_10_length_162448_cov_42_385656_66, NODE_10_length_162448_cov_42_385656_67, NODE_10_length_162448_cov_42_385656_69, NODE_10_length_162448_cov_42_385656_70, NODE_10_length_162448_cov_42_385656_71, NODE_10_length_162448_cov_42_385656_72, NODE_10_length_162448_cov_42_385656_73, NODE_1_length_875225_cov_42_562440_455, NODE_8_length_224029_cov_42_417701_125, NODE_13_length_110899_cov_43_607735_72, NODE_1_length_875225_cov_42_562440_717, NODE_1_length_875225_cov_42_562440_718, NODE_1_length_875225_cov_42_562440_719, NODE_13_length_110899_cov_43_607735_71, NODE_5_length_437881_cov_41_577754_227, NODE_1_length_875225_cov_42_562440_9, NODE_6_length_421835_cov_42_250197_193, NODE_4_length_586607_cov_42_502454_308, NODE_4_length_586607_cov_42_502454_306, NODE_4_length_586607_cov_42_502454_307, NODE_4_length_586607_cov_42_502454_309, NODE_4_length_586607_cov_42_502454_310, NODE_4_length_586607_cov_42_502454_311, NODE_4_length_586607_cov_42_502454_312, NODE_4_length_586607_cov_42_502454_313, NODE_4_length_586607_cov_42_502454_314, NODE_4_length_586607_cov_42_502454_315, NODE_4_length_586607_cov_42_502454_316, NODE_4_length_586607_cov_42_502454_317, NODE_4_length_586607_cov_42_502454_318, NODE_1_length_875225_cov_42_562440_24, NODE_2_length_738414_cov_42_341736_576, NODE_14_length_110443_cov_41_933700_8, NODE_2_length_738414_cov_42_341736_466, NODE_8_length_224029_cov_42_417701_155, NODE_2_length_738414_cov_42_341736_404, NODE_2_length_738414_cov_42_341736_406, NODE_4_length_586607_cov_42_502454_413, NODE_4_length_586607_cov_42_502454_414, NODE_4_length_586607_cov_42_502454_416, NODE_7_length_319755_cov_42_282197_65, NODE_4_length_586607_cov_42_502454_415, NODE_7_length_319755_cov_42_282197_66, NODE_5_length_437881_cov_41_577754_155, NODE_1_length_875225_cov_42_562440_467, NODE_5_length_437881_cov_41_577754_156, NODE_5_length_437881_cov_41_577754_157, NODE_9_length_189331_cov_42_463098_190, NODE_2_length_738414_cov_42_341736_256, NODE_6_length_421835_cov_42_250197_71, NODE_4_length_586607_cov_42_502454_1, NODE_8_length_224029_cov_42_417701_195, NODE_8_length_224029_cov_42_417701_196, NODE_4_length_586607_cov_42_502454_350, NODE_4_length_586607_cov_42_502454_351, NODE_4_length_586607_cov_42_502454_352, NODE_4_length_586607_cov_42_502454_353, NODE_14_length_110443_cov_41_933700_33, NODE_3_length_709285_cov_42_703173_68, NODE_4_length_586607_cov_42_502454_287, NODE_9_length_189331_cov_42_463098_85, NODE_2_length_738414_cov_42_341736_254, NODE_7_length_319755_cov_42_282197_153, NODE_3_length_709285_cov_42_703173_355